Organism: Anthoceros agrestis
Source: MapMan bin assignment (PLAZA 5.0)

A-class protein (1):
AagrBONN_evm.TU.Sc2ySwM_228.5566

B-G-class protein (2):
AagrBONN_evm.TU.Sc2ySwM_228.5270, AagrBONN_evm.TU.Sc2ySwM_228.2159

H-class protein (1):
AagrBONN_evm.TU.Sc2ySwM_117.1842

MapMan bin: Vesicle trafficking > post-Golgi trafficking > vesicle tethering > RAB-GTPase membrane association > RAB-GDI displacement factor (GDF) activities
Identifier: 22.3.4.4.3
Parent bin: Vesicle trafficking > post-Golgi trafficking > vesicle tethering > RAB-GTPase membrane association
Child terms with annotated genes: Vesicle trafficking > post-Golgi trafficking > vesicle tethering > RAB-GTPase membrane association > RAB-GDI displacement factor (GDF) activities > A-class Rab-GDF protein (1); Vesicle trafficking > post-Golgi trafficking > vesicle tethering > RAB-GTPase membrane association > RAB-GDI displacement factor (GDF) activities > B-G-class Rab-GDF protein (2); Vesicle trafficking > post-Golgi trafficking > vesicle tethering > RAB-GTPase membrane association > RAB-GDI displacement factor (GDF) activities > H-class Rab-GDF protein (1)
